Organism: Bipolaris oryzae ATCC 44560. Proteins placed by automatic annotation (unreviewed entries).

Member: lycopene beta-cyclase (EC 5.5.1.19); 15-cis-phytoene synthase (EC 2.5.1.32). Genes: COCMIDRAFT_34649 (W6ZVU1)
  all-trans-lycopene = gamma-carotene [RHEA:32219]
  gamma-carotene = all-trans-beta-carotene [RHEA:32239]
  2 (2E,6E,10E)-geranylgeranyl diphosphate = 15-cis-phytoene + 2 diphosphate [RHEA:34475]

Pathway: beta-carotene biosynthesis (carotenoid biosynthesis) in Bipolaris oryzae ATCC 44560.
